Organism: Rattus norvegicus (translated from human by orthology)

Regulation collected from pathway and interaction resources:
- A0A0G2JSI8 regulates transcription of [this gene product] [HTRIdb; PMID 20610535]
- Binding partners, no direction known: Haus6 [HINT, IntAct; PMID 19369198, 25173975, 26496610, 36114186]

Target: A0A8I6AML9
Identifier: A0A8I6AML9